Organism: Pandoraea eparura. Proteins placed by automatic annotation (unreviewed entries).

Sub-pathway: glutathione from L-cysteine and L-glutamate
Step 1 of 2: glutamate--cysteine ligase (EC 6.3.2.2). Genes: gshA (PEP31012_01914, A0A5E4UDK8)
  L-cysteine + L-glutamate + ATP = gamma-L-glutamyl-L-cysteine + ADP + phosphate + H(+) [RHEA:13285]
Step 2 of 2: glutathione synthase (EC 6.3.2.3). Genes: gshB (PEP31012_01250, A0A5E4T854)
  gamma-L-glutamyl-L-cysteine + glycine + ATP = glutathione + ADP + phosphate + H(+) [RHEA:13557]

Pathway: glutathione biosynthesis (sulfur metabolism) in Pandoraea eparura.
